(R)-pantothenate biosynthesis in Pseudovibrio denitrificans

Class: Cofactor biosynthesis. Proteins placed by automatic annotation (unreviewed entries).

Sub-pathway: (R)-pantoate from 3-methyl-2-oxobutanoate
Step 1 of 2: 3-methyl-2-oxobutanoate hydroxymethyltransferase (EC 2.1.2.11). Genes: panB (SAMN05444141_10551, A0A1I7C1U5)
  (6R)-5,10-methylene-5,6,7,8-tetrahydrofolate + 3-methyl-2-oxobutanoate + H2O = 2-dehydropantoate + (6S)-5,6,7,8-tetrahydrofolate [RHEA:11824]

Sub-pathway: (R)-pantothenate from (R)-pantoate and beta-alanine
Step 1 of 1: pantoate--beta-alanine ligase (AMP-forming) (EC 6.3.2.1). Genes: panC (SAMN05444141_102770, A0A1I7A0H0)
  (R)-pantoate + beta-alanine + ATP = (R)-pantothenate + AMP + diphosphate + H(+) [RHEA:10912]
